Thiamine biosynthesis in Dickeya dadantii 3937

Genome GCF_000147055.1 (Gammaproteobacteria); 9 of 11 orthologous groups present.

- ThiC, 4-amino-2-methyl-5-hydroxymethylpyrimidine (HMP) synthase ThiC (COG0422; EC 4.1.99.17): DDA3937_RS01175 (WP_237703442.1, 661 aa)
- ThiD, Hydroxymethylpyrimidine/phosphomethylpyrimidine kinase (COG0351; EC 2.7.1.49;EC 2.7.4.7): DDA3937_RS15335 (WP_013318926.1, 267 aa)
- ThiS, Sulfur carrier protein ThiS (COG2104): DDA3937_RS01160 (WP_013315939.1, 66 aa)
- ThiE, Thiamine monophosphate synthase (COG0352; EC 2.5.1.3): DDA3937_RS01170 (WP_013315941.1, 211 aa)
- ThiI, Adenylyl- and sulfurtransferase ThiI (COG0301; EC 2.8.1.4): DDA3937_RS05545 (WP_013316835.1, 482 aa)
- ThiG, Thiazole synthase ThiGH, ThiG subunit (COG2022; EC 2.8.1.10): DDA3937_RS01155 (WP_013315938.1, 259 aa)
- ThiH, 2-iminoacetate synthase ThiH (COG1060; EC 4.1.99.19): DDA3937_RS01150 (WP_042318713.1, 387 aa)
- ThiL, Thiamine monophosphate kinase (COG0611; EC 2.7.4.16): DDA3937_RS05520 (WP_013316830.1, 324 aa)
- ThiM, Hydroxyethylthiazole kinase (COG2145; EC 2.7.1.50): DDA3937_RS15340 (WP_013318927.1, 264 aa)
Not found in this genome: ThiN (COG1564), ThiR (COG1992)
